Organism: Cryptosporidium parvum Iowa II. Proteins placed by automatic annotation (unreviewed entries).

Sub-pathway: 5,6,7,8-tetrahydrofolate from 7,8-dihydrofolate
Step 1 of 1: dihydrofolate reductase (EC 1.5.1.3); thymidylate synthase (EC 2.1.1.45). Genes: cgd4_4460 (Q5CPQ4)
  (6S)-5,6,7,8-tetrahydrofolate + NADP(+) = 7,8-dihydrofolate + NADPH + H(+) [RHEA:15009]
  dUMP + (6R)-5,10-methylene-5,6,7,8-tetrahydrofolate = 7,8-dihydrofolate + dTMP [RHEA:12104]

Pathway: tetrahydrofolate biosynthesis (cofactor biosynthesis) in Cryptosporidium parvum Iowa II.
